MapMan bin: RNA processing > organelle machinery > RNA modification > C-to-U RNA editing > PPR-type RNA editing factor activities > RNA editing factor (MEF22)
Species: Chenopodium quinoa
Database: MapMan bin assignment (PLAZA 5.0)
Identifier: 16.11.3.3.4.17
Parent bin: RNA processing > organelle machinery > RNA modification > C-to-U RNA editing > PPR-type RNA editing factor activities

Genes assigned to this bin (2):
- LOC110700679 (pentatricopeptide repeat-containing protein At3g12770-like)
- LOC110726262 (pentatricopeptide repeat-containing protein At3g12770-like)
